Organism: Cucumis sativus
Source: MapMan bin assignment (MapMan store resource 536)

Genes assigned to this bin (2):
- csav3_6g042090
- csav3_6g047890

MapMan bin: Multi-process regulation > UPR (Unfolded Protein Response) signalling > IRE1-bZIP60 pathway > bifunctional protein kinase and ribonuclease (IRE1)
Identifier: 27.11.1.1
Parent bin: Multi-process regulation > UPR (Unfolded Protein Response) signalling > IRE1-bZIP60 pathway
